Pathway: Cationic antimicrobial peptide (CAMP) resistance - Arthrobacter agilis
KEGG pathway aagi01503
Organism: Arthrobacter agilis (Prokaryotes > Bacteria > Actinomycetota > Arthrobacter)
Genes are placed on KEGG's reference pathway by orthology. The organism may not use every step.
Only part of this genome's gene assignments is listed here.
Class: Human Diseases > Drug resistance: antimicrobial

## Genes
- cypB (NCTC2676_1_00014): Peptidyl-prolyl cis-trans isomerase B [K03767; EC 5.2.1.8]
